Organism: Stachybotrys chartarum IBT 7711. Proteins placed by automatic annotation (unreviewed entries).

Sub-pathway: CO(2) and NH(3) from urea (urease route)
Step 1 of 1: urease (EC 3.5.1.5). Genes: S7711_00959 (A0A084B0Q8)
  urea + 2 H2O + H(+) = hydrogencarbonate + 2 NH4(+) [RHEA:20557]

Pathway: urea degradation (nitrogen metabolism) in Stachybotrys chartarum IBT 7711.
